A KEGG organism pathway
Organism: Aceticella autotrophica (Prokaryotes > Bacteria > Clostridia > Aceticella)
Derived from the reference map by orthology, which does not show that the pathway is active here.
Only part of this genome's gene assignments is listed here.

Reactions:
Glycerone phosphate => D-Glyceraldehyde 3-phosphate. D-Glyceraldehyde 3-phosphate <=> Glycerone phosphate (R01015, EC 5.3.1.1). Catalysed by triosephosphate isomerase (TIM): ACETAC_02625.

Name of this pathway: Inositol phosphate metabolism - Aceticella autotrophica
KEGG pathway aaut00562
Class: Metabolism > Carbohydrate metabolism
